Pyruvate fermentation to lactate in Bifidobacterium vansinderenii

Class: Fermentation. Proteins placed by automatic annotation (unreviewed entries).

Sub-pathway: (S)-lactate from pyruvate
Step 1 of 1: L-lactate dehydrogenase (EC 1.1.1.27). Genes: ldh (Tam10B_2402, A0A229VUT6), ldh (Tam10B_0966, A0A229VZE8)
  (S)-lactate + NAD(+) = pyruvate + NADH + H(+) [RHEA:23444]
